Vitamin B6 metabolism in Bipolaris sorokiniana
Subsystem of Bipolaris_sorokiniana_carvefungi (JorgeAEP/JorgeEspejel_MasterThesis), a genome-scale metabolic model of Bipolaris sorokiniana. It holds 6 reactions and 5 genes.
The model file names no subsystems; reactions are grouped by the subsystem or pathway that their identifiers have in BiGG, VMH, KEGG or MetaCyc, so a group may be only a fragment of its pathway.

1. D-ribulose 5-phosphate.D-glyceraldehyde 3-phosphate pyridoxal 5'-phosphate-lyase (4.3.3.6) (UF02142_C)
   D-glyceraldehyde 3-phosphate(2-) + L-glutamine zwitterion + aldehydo-D-ribose 5-phosphate(2-) <-> L-glutamate + 3 H2O + H+ + phosphate + pyridoxal 5'-phosphate(2-)  (cytosol)
   Genes: XP_007700824.1 or XP_007697322.1

2. Pyridoxine:NADP+ 4-oxidoreductase (1.1.1.65) (UF00259_C)
   pyridoxine + NADP(3-) -> pyridoxal + H+ + NADPH(4-)  (cytosol)
   Genes: XP_007702638.1

3. ATP:pyridoxal 5'-phosphotransferase (2.7.1.35) (UF01333_C)
   ATP(4-) + pyridoxal -> ADP(3-) + H+ + pyridoxal 5'-phosphate(2-)  (cytosol)
   Genes: XP_007701236.1

4. pyridoxine:oxygen oxidoreductase (deaminating) (1.1.3.12|1.4.3.5) (UF00285_C)
   dioxygen + pyridoxine -> hydrogen peroxide + pyridoxal  (cytosol)
   Genes: XP_007694347.1

5. ATP:pyridoxine 5'-phosphotransferase (2.7.1.35) (UF01334_C)
   ATP(4-) + pyridoxine -> ADP(3-) + H+ + pyridoxine 5'-phosphate(2-)  (cytosol)
   Genes: XP_007701236.1

6. Pyridoxine 5-phosphate:oxygen oxidoreductase (1.4.3.5) (UF00755_C)
   pyridoxine 5'-phosphate(2-) + dioxygen -> hydrogen peroxide + pyridoxal 5'-phosphate(2-)  (cytosol)
   Genes: XP_007694347.1